Organism: Capsicum annuum
Source: MapMan bin assignment (PLAZA 5.0)

Phytochelatin synthase (1):
CAN.G1251.4

Class lambda S-transferase (4):
CAN.G1047.1, CAN.G186.29, CAN.G1928.1, CAN.G350.55

MapMan bin: External stimuli response > toxic compounds > arsenic > glutathione-mediated detoxification
Identifier: 26.7.2.3
Parent bin: External stimuli response > toxic compounds > arsenic
Child terms with annotated genes: External stimuli response > toxic compounds > arsenic > glutathione-mediated detoxification > phytochelatin synthase (PCS) (1); External stimuli response > toxic compounds > arsenic > glutathione-mediated detoxification > class lambda glutathione S-transferase (4)
